# Folate biosynthesis - Sediminibacterium planctonicum
KEGG pathway sedt00790
Organism: Sediminibacterium planctonicum (Prokaryotes > Bacteria > Bacteroidota > Sediminibacterium)
Projected from a reference pathway through KEGG orthologs, so not all of it need apply to this organism.
Class: Metabolism > Metabolism of cofactors and vitamins

## Tetrahydrofolate biosynthesis, GTP => THF (module M00126, partly present)
(1) GTP => Formamidopyrimidine nucleoside triphosphate. GTP + H2O <=> Formamidopyrimidine nucleoside triphosphate (R00428, EC 3.5.4.16). Catalysed by GTP cyclohydrolase IA: folE2 (TEGAF0_26730).
(2) Formamidopyrimidine nucleoside triphosphate => 2,5-Diaminopyrimidine nucleoside triphosphate. Formamidopyrimidine nucleoside triphosphate + H2O <=> 2,5-Diaminopyrimidine nucleoside triphosphate + Formate (R05046, EC 3.5.4.16). Catalysed by GTP cyclohydrolase IA: folE2.
(3) 2,5-Diaminopyrimidine nucleoside triphosphate <=> 2,5-Diamino-6-(5'-triphosphoryl-3',4'-trihydroxy-2'-oxopentyl)-amino-4-oxopyrimidine (R05048, EC 3.5.4.16). Catalysed by GTP cyclohydrolase IA: folE2.
(4) 2,5-Diamino-6-(5'-triphosphoryl-3',4'-trihydroxy-2'-oxopentyl)-amino-4-oxopyrimidine => 7,8-Dihydroneopterin 3'-triphosphate. 7,8-Dihydroneopterin 3'-triphosphate + H2O <=> 2,5-Diamino-6-(5'-triphosphoryl-3',4'-trihydroxy-2'-oxopentyl)-amino-4-oxopyrimidine (R04639, EC 3.5.4.16). Catalysed by GTP cyclohydrolase IA: folE2.
(5) 7,8-Dihydroneopterin 3'-triphosphate => Dihydroneopterin phosphate. Reaction R04638. No gene is listed for this step.
(6) Dihydroneopterin phosphate => 7,8-Dihydroneopterin. Reaction R04621. No gene is listed for this step.
(7) 7,8-Dihydroneopterin => 6-(Hydroxymethyl)-7,8-dihydropterin. Reaction R03504. No gene is listed for this step.
(8) 6-(Hydroxymethyl)-7,8-dihydropterin => 6-Hydroxymethyl-7,8-dihydropterin diphosphate. ATP + 6-(Hydroxymethyl)-7,8-dihydropterin <=> AMP + 6-Hydroxymethyl-7,8-dihydropterin diphosphate (R03503, EC 2.7.6.3). Catalysed by 2-amino-4-hydroxy-6-hydroxymethyldihydropteridine diphosphokinase: folK (TEGAF0_08000).
(9) From the product of step 7: 6-(Hydroxymethyl)-7,8-dihydropterin => Dihydropteroate. 6-(Hydroxymethyl)-7,8-dihydropterin + 4-Aminobenzoate <=> Dihydropteroate + H2O (R03066, EC 2.5.1.15). Catalysed by dihydropteroate synthase: folP (TEGAF0_04850).
(10) From the product of step 8: 6-Hydroxymethyl-7,8-dihydropterin diphosphate => Dihydropteroate. 6-Hydroxymethyl-7,8-dihydropterin diphosphate + 4-Aminobenzoate <=> Diphosphate + Dihydropteroate (R03067, EC 2.5.1.15). Catalysed by dihydropteroate synthase: folP.
(11) Dihydropteroate => Dihydrofolate. ATP + Dihydropteroate + L-Glutamate <=> ADP + Orthophosphate + Dihydrofolate (R02237, EC 6.3.2.12, 6.3.2.17). Catalysed by dihydrofolate synthase / folylpolyglutamate synthase: folC (TEGAF0_02960).
(12) Dihydrofolate <=> Tetrahydrofolate. Tetrahydrofolate + NAD+ <=> Dihydrofolate + NADH + H+ (R00936, EC 1.5.1.3). Catalysed by dihydrofolate reductase: folA (TEGAF0_11830). Alternatively: Tetrahydrofolate + NADP+ <=> Dihydrofolate + NADPH + H+ (R00939, EC 1.5.1.3). Catalysed by dihydrofolate reductase: folA.

## PreQ1 biosynthesis, GTP => 7-Aminomethyl-7-deazaguanine (module M00988, partly present)
(1) GTP => Formamidopyrimidine nucleoside triphosphate. Reaction R00428 (folE2), as in step 1 of module M00126.
(2) Formamidopyrimidine nucleoside triphosphate => 2,5-Diaminopyrimidine nucleoside triphosphate. Reaction R05046 (folE2), as in step 2 of module M00126.
(3) 2,5-Diaminopyrimidine nucleoside triphosphate => 2,5-Diamino-6-(5'-triphosphoryl-3',4'-trihydroxy-2'-oxopentyl)-amino-4-oxopyrimidine. Reaction R05048 (folE2), as in step 3 of module M00126.
(4) 2,5-Diamino-6-(5'-triphosphoryl-3',4'-trihydroxy-2'-oxopentyl)-amino-4-oxopyrimidine => 7,8-Dihydroneopterin 3'-triphosphate. Reaction R04639 (folE2), as in step 4 of module M00126.
(5) 7,8-Dihydroneopterin 3'-triphosphate => 6-Carboxy-5,6,7,8-tetrahydropterin. 7,8-Dihydroneopterin 3'-triphosphate + H2O <=> 6-Carboxy-5,6,7,8-tetrahydropterin + Acetaldehyde + Triphosphate (R09959, EC 4.1.2.50). Catalysed by 6-pyruvoyltetrahydropterin/6-carboxytetrahydropterin synthase: TEGAF0_24280, TEGAF0_26710, ygcM (TEGAF0_26720).
(6) 6-Carboxy-5,6,7,8-tetrahydropterin => 7-Carboxy-7-carbaguanine. 6-Carboxy-5,6,7,8-tetrahydropterin <=> 7-Carboxy-7-carbaguanine + Ammonia (R10002, EC 4.3.99.3). Catalysed by 7-carboxy-7-deazaguanine synthase: queE (TEGAF0_13720).
(7) 7-Carboxy-7-carbaguanine => 7-Cyano-7-carbaguanine. Reaction R09978. No gene is listed for this step.
(8) 7-Cyano-7-carbaguanine => 7-Aminomethyl-7-carbaguanine. Reaction R07605. No gene is listed for this step.

## Further reactions
- GTP => 2,5-Diamino-6-(5-phospho-D-ribosylamino)pyrimidin-4(3H)-one. GTP + 4 H2O <=> Formate + 2,5-Diamino-6-(5-phospho-D-ribosylamino)pyrimidin-4(3H)-one + 2 Orthophosphate (R00425, EC 3.5.4.25). Catalysed by 3,4-dihydroxy 2-butanone 4-phosphate synthase / GTP cyclohydrolase II: ribBA (TEGAF0_07790).
- 7,8-Dihydroneopterin 3'-triphosphate => 6-Pyruvoyltetrahydropterin. 7,8-Dihydroneopterin 3'-triphosphate <=> 6-Pyruvoyltetrahydropterin + Triphosphate (R04286, EC 4.2.3.12). Catalysed by 6-pyruvoyltetrahydropterin/6-carboxytetrahydropterin synthase: TEGAF0_24280, TEGAF0_26710, ygcM.
- GTP => (8S)-3',8-Cyclo-7,8-dihydroguanosine 5'-triphosphate. GTP + S-Adenosyl-L-methionine + Reduced acceptor <=> (8S)-3',8-Cyclo-7,8-dihydroguanosine 5'-triphosphate + 5'-Deoxyadenosine + L-Methionine + Acceptor (R09394, EC 4.1.99.22). Catalysed by GTP 3',8-cyclase: moaA (TEGAF0_12200).
- Dihydrofolate <=> Folate. Dihydrofolate + NAD+ <=> Folate + NADH + H+ (R02235, EC 1.5.1.3). Catalysed by dihydrofolate reductase: folA.
- Folate => Tetrahydrofolate. Tetrahydrofolate + 2 NAD+ <=> Folate + 2 NADH + 2 H+ (R00937, EC 1.5.1.3). Catalysed by dihydrofolate reductase: folA.
- Tetrahydrofolate <=> THF-L-glutamate. ATP + Tetrahydrofolate + L-Glutamate <=> ADP + Orthophosphate + THF-L-glutamate (R00942, EC 6.3.2.17). Catalysed by dihydrofolate synthase / folylpolyglutamate synthase: folC.
- Folate => Tetrahydrofolate. Tetrahydrofolate + 2 NADP+ <=> Folate + 2 NADPH + 2 H+ (R00940, EC 1.5.1.3). Catalysed by dihydrofolate reductase: folA.
- Dihydrofolate <=> Folate. Dihydrofolate + NADP+ <=> Folate + NADPH + H+ (R02236, EC 1.5.1.3). Catalysed by dihydrofolate reductase: folA.
- 4a-Hydroxytetrahydrobiopterin => Dihydrobiopterin. 4a-Hydroxytetrahydrobiopterin <=> Dihydrobiopterin + H2O (R04734, EC 4.2.1.96). Catalysed by 4a-hydroxytetrahydrobiopterin dehydratase: phhB (TEGAF0_11520).
- 7,8-Dihydrobiopterin => Tetrahydrobiopterin. Tetrahydrobiopterin + NADP+ <=> 7,8-Dihydrobiopterin + NADPH + H+ (R11765, EC 1.5.1.3). Catalysed by dihydrofolate reductase: folA.
- Chorismate => 4-Amino-4-deoxychorismate. Chorismate + L-Glutamine <=> 4-Amino-4-deoxychorismate + L-Glutamate (R01716, EC 2.6.1.85). Catalysed by para-aminobenzoate synthetase component I: pabB (TEGAF0_15270).
- THF-polyglutamate <=> THF-polyglutamate. ATP + THF-polyglutamate(n) + L-Glutamate <=> ADP + Orthophosphate + THF-polyglutamate(n+1) (R04241, EC 6.3.2.17). Catalysed by dihydrofolate synthase / folylpolyglutamate synthase: folC.

## Compounds on the reference map, across all species
GTP; Tetrahydrofolate; 5-Phospho-alpha-D-ribose 1-diphosphate; 4-Hydroxybenzoate; Chorismate; Glycolaldehyde; Dihydrobiopterin; Tetrahydrobiopterin; Dihydrofolate; Folate; 4-Aminobenzoate; Sepiapterin; Dihydropteroate; 5,6,7,8-Tetrahydromethanopterin; 6-(Hydroxymethyl)-7,8-dihydropterin; 2,5-Diamino-6-(5-phospho-D-ribosylamino)pyrimidin-4(3H)-one; Pyrimidodiazepine; 7,8-Dihydrobiopterin; THF-polyglutamate; 6-Pyruvoyltetrahydropterin; 6-Lactoyl-5,6,7,8-tetrahydropterin; 6-Hydroxymethyl-7,8-dihydropterin diphosphate; 7,8-Dihydroneopterin; 7,8-Dihydroneopterin 3'-triphosphate; Formamidopyrimidine nucleoside triphosphate; 2,5-Diaminopyrimidine nucleoside triphosphate; Molybdopterin; Dihydroneopterin phosphate; Neopterin; 7,8-Dihydromethanopterin; 2,5-Diamino-6-(5'-triphosphoryl-3',4'-trihydroxy-2'-oxopentyl)-amino-4-oxopyrimidine; Biopterin; THF-L-glutamate; 4-Amino-4-deoxychorismate; 4a-Hydroxytetrahydrobiopterin; 7-Cyano-7-carbaguanine; 7-Aminomethyl-7-carbaguanine; Molybdoenzyme molybdenum cofactor; Precursor Z; Tetrahydrosarcinapterin; Adenylated molybdopterin; Guanylyl molybdenum cofactor; 6-Carboxy-5,6,7,8-tetrahydropterin; 7-Carboxy-7-carbaguanine; L-threo-Tetrahydrobiopterin; 4-(beta-D-Ribofuranosyl)aniline 5'-phosphate; N-[(7,8-Dihydropterin-6-yl)methyl]-4-(beta-D-ribofuranosyl)aniline 5'-phosphate; 7,8-Dihydroneopterin 2'-phosphate; 7,8-Dihydroneopterin 2',3'-cyclic phosphate; 5,6,7,8-Tetrahydromonapterin; 7,8-Dihydromonapterin; 7,8-Dihydroxanthopterin; 7,8-Dihydromonapterin 3'-triphosphate; 4-(beta-D-Ribofuranosyl)phenol 5'-phosphate; (8S)-3',8-Cyclo-7,8-dihydroguanosine 5'-triphosphate; Cytidylyl molybdenum cofactor; Thio-molybdenum cofactor; 6-(1'-Hydroxy-2'-oxopropyl)-tetrahydropterin

## Related pathways
- Purine metabolism; Benzoate degradation; Phenylalanine, tyrosine and tryptophan biosynthesis; One carbon pool by folate; Methane metabolism
